RNA processing > pre-mRNA splicing > U2-type-intron-specific major spliceosome > U5 small nuclear ribonucleoprotein particle (snRNP) > protein factor (SNU114/U5-116kDa)
Pisum sativum, MapMan bin assignment (PLAZA 5.0)

Identifier: 16.2.1.4.2
Parent bin: RNA processing > pre-mRNA splicing > U2-type-intron-specific major spliceosome > U5 small nuclear ribonucleoprotein particle (snRNP)

Genes assigned to this bin (1):
- Psat4g032760
